Nicotinate and nicotinamide metabolism - Erwinia tasmaniensis
KEGG pathway eta00760
Organism: Erwinia tasmaniensis (Prokaryotes > Bacteria > Enterobacteria > Erwinia)
Genes are placed on KEGG's reference pathway by orthology. The organism may not use every step.
Class: Metabolism > Metabolism of cofactors and vitamins

[NAD biosynthesis, aspartate => quinolinate => NAD (module M00115, complete in this genome)]
(1) L-Aspartate => Iminoaspartate. L-Aspartate + Oxygen <=> Iminoaspartate + Hydrogen peroxide (R00481, EC 1.4.3.16). Catalysed by L-aspartate oxidase: nadB (ETA_09830).
(2) Iminoaspartate => Quinolinate. Quinolinate + 2 H2O + Orthophosphate <=> Iminoaspartate + Glycerone phosphate (R04292, EC 2.5.1.72). Catalysed by quinolinate synthase: nadA (ETA_22880).
(3) Quinolinate => Nicotinate D-ribonucleotide. Nicotinate D-ribonucleotide + Diphosphate + CO2 <=> Quinolinate + 5-Phospho-alpha-D-ribose 1-diphosphate (R03348, EC 2.4.2.19). Catalysed by nicotinate-nucleotide pyrophosphorylase (carboxylating): nadC (ETA_08030).
(4) Nicotinate D-ribonucleotide <=> Deamino-NAD+. ATP + Nicotinate D-ribonucleotide <=> Diphosphate + Deamino-NAD+ (R03005, EC 2.7.7.1, 2.7.7.18). Catalysed by nicotinate-nucleotide adenylyltransferase: nadD (ETA_23500); HTH-type transcriptional regulator, transcriptional repressor of NAD biosynthesis genes: nadR (ETA_06740).
(5) Deamino-NAD+ => NAD+. ATP + Deamino-NAD+ + Ammonia <=> AMP + Diphosphate + NAD+ (R00189, EC 6.3.1.5). Catalysed by NAD+ synthase: nadE (ETA_18510).

[Further reactions]
  Succinate semialdehyde => Succinate. Succinate semialdehyde + NAD+ + H2O <=> Succinate + NADH + H+ (R00713, EC 1.2.1.16, 1.2.1.24). Catalysed by succinate-semialdehyde dehydrogenase / glutarate-semialdehyde dehydrogenase: ETA_20880; succinate-semialdehyde dehydrogenase: aldD (ETA_07770).
  Succinate semialdehyde => Succinate. Succinate semialdehyde + NADP+ + H2O <=> Succinate + NADPH + H+ (R00714, EC 1.2.1.16, 1.2.1.79). Catalysed by succinate-semialdehyde dehydrogenase / glutarate-semialdehyde dehydrogenase: ETA_20880; succinate-semialdehyde dehydrogenase: aldD.
  Nicotinate D-ribonucleotide <=> Nicotinate. Nicotinate D-ribonucleotide + Diphosphate + ADP + Orthophosphate <=> Nicotinate + 5-Phospho-alpha-D-ribose 1-diphosphate + ATP + H2O + H+ (R01724, EC 6.3.4.21). Catalysed by nicotinate phosphoribosyltransferase: pncB (ETA_21230).
  Nicotinate D-ribonucleotide => Nicotinate D-ribonucleoside. Nicotinate D-ribonucleotide + H2O <=> Nicotinate D-ribonucleoside + Orthophosphate (R03346, EC 3.1.3.5). Catalysed by 5'-nucleotidase: nagD (ETA_23340); 5'/3'-nucleotidase: surE (ETA_26980); 5'-nucleotidase / UDP-sugar diphosphatase: ushA (ETA_24600).
  Nicotinate D-ribonucleoside <=> Nicotinate. Nicotinate D-ribonucleoside + Orthophosphate <=> Nicotinate + alpha-D-Ribose 1-phosphate + H+ (R02295, EC 2.4.2.1). Catalysed by purine-nucleoside phosphorylase: deoD (ETA_06690).
  Deamino-NAD+ => Nicotinate D-ribonucleotide. Deamino-NAD+ + H2O <=> AMP + Nicotinate D-ribonucleotide (R03004, EC 3.6.1.22, 3.6.1.9). Catalysed by NAD+ diphosphatase: nudC (ETA_01730); nucleoside triphosphate diphosphatase: mazG (ETA_27220).
  Nicotinamide => Nicotinate. Nicotinamide + H2O <=> Nicotinate + Ammonia (R01268, EC 3.5.1.19). Catalysed by nicotinamidase/pyrazinamidase: pncA (ETA_15630).
  NAD+ => Nicotinamide D-ribonucleotide. NAD+ + H2O <=> AMP + Nicotinamide D-ribonucleotide (R00103, EC 3.6.1.22, 3.6.1.9). Catalysed by NAD+ diphosphatase: nudC; nucleoside triphosphate diphosphatase: mazG.
  Nicotinamide D-ribonucleotide <=> NAD+. ATP + Nicotinamide D-ribonucleotide <=> Diphosphate + NAD+ (R00137, EC 2.7.7.1, 2.7.7.18). Catalysed by nicotinate-nucleotide adenylyltransferase: nadD; HTH-type transcriptional regulator, transcriptional repressor of NAD biosynthesis genes: nadR.
  NAD+ => NADP+. ATP + NAD+ <=> ADP + NADP+ (R00104, EC 2.7.1.23). Catalysed by NAD+ kinase: ppnK (ETA_09770).
  NAD+ <=> NADP+. NADPH + NAD+ <=> NADP+ + NADH (R00112, EC 1.6.1.1). Catalysed by NAD(P) transhydrogenase: udhA (ETA_01400).
  NAD+ => Nicotinamide. NAD+ + Histone N6-acetyl-L-lysine + H2O <=> Nicotinamide + Histone-L-lysine + O-Acetyl-ADP-ribose + H+ (R10633, EC 2.3.1.286). Catalysed by NAD-dependent protein deacetylase/lipoamidase: npdA (ETA_19750).
  NAD+ => Nicotinamide. NAD+ + Protein N6-acetyl-L-lysine + H2O <=> Nicotinamide + Protein lysine + O-Acetyl-ADP-ribose + H+ (R10634, EC 2.3.1.286). Catalysed by NAD-dependent protein deacetylase/lipoamidase: npdA.
  Nicotinamide D-ribonucleotide => Nicotinate D-ribonucleotide. Nicotinamide D-ribonucleotide + H2O <=> Nicotinate D-ribonucleotide + Ammonia (R02322, EC 3.5.1.42). Catalysed by nicotinamide-nucleotide amidase: cinA (ETA_26690).
  Nicotinamide D-ribonucleotide => Nicotinamide-beta-riboside. Nicotinamide D-ribonucleotide + H2O <=> Nicotinamide-beta-riboside + Orthophosphate (R02323, EC 3.1.3.5). Catalysed by 5'-nucleotidase: nagD; 5'/3'-nucleotidase: surE; 5'-nucleotidase / UDP-sugar diphosphatase: ushA.
  Nicotinamide-beta-riboside <=> Nicotinamide. Nicotinamide-beta-riboside + Orthophosphate <=> Nicotinamide + alpha-D-Ribose 1-phosphate (R02294, EC 2.4.2.1). Catalysed by purine-nucleoside phosphorylase: deoD.
  Nicotinamide-beta-riboside => Nicotinamide D-ribonucleotide. ATP + Nicotinamide-beta-riboside <=> ADP + Nicotinamide D-ribonucleotide (R02324, EC 2.7.1.22). Catalysed by HTH-type transcriptional regulator, transcriptional repressor of NAD biosynthesis genes: nadR.

[Modules complete in this genome]
  NAD biosynthesis, aspartate => quinolinate => NAD (M00115)
